UMP biosynthesis via de novo pathway in Haloarcula hispanica N601

Class: Pyrimidine metabolism. Proteins placed by automatic annotation (unreviewed entries).

Sub-pathway: (S)-dihydroorotate from bicarbonate
Step 1 of 3: carbamoyl-phosphate synthase (glutamine-hydrolyzing) (EC 6.3.5.5); glutaminase (EC 3.5.1.2). Genes: carA (HISP_03105, V5TJ80)
  hydrogencarbonate + L-glutamine + 2 ATP + H2O = carbamoyl phosphate + L-glutamate + 2 ADP + phosphate + 2 H(+) [RHEA:18633]
  L-glutamine + H2O = L-glutamate + NH4(+) [RHEA:15889]
Step 1 of 3: carbamoyl-phosphate synthase (glutamine-hydrolyzing) (EC 6.3.5.5); carbamoyl-phosphate synthase (ammonia) (EC 6.3.4.16). Genes: carB (HISP_03090, V5TKJ8)
  hydrogencarbonate + L-glutamine + 2 ATP + H2O = carbamoyl phosphate + L-glutamate + 2 ADP + phosphate + 2 H(+) [RHEA:18633]
  hydrogencarbonate + NH4(+) + 2 ATP = carbamoyl phosphate + 2 ADP + phosphate + 2 H(+) [RHEA:18029]
Step 2 of 3: aspartate carbamoyltransferase (EC 2.1.3.2). Genes: pyrB (HISP_09280, V5TLJ9)
  carbamoyl phosphate + L-aspartate = N-carbamoyl-L-aspartate + phosphate + H(+) [RHEA:20013]
Step 3 of 3: dihydroorotase (EC 3.5.2.3). Genes: pyrC (HISP_13750, V5TPK2)
  (S)-dihydroorotate + H2O = N-carbamoyl-L-aspartate + H(+) [RHEA:24296]

Sub-pathway: orotate from (S)-dihydroorotate (quinone route)
Step 1 of 1: dihydroorotate dehydrogenase (quinone) (EC 1.3.5.2). Genes: pyrD (HISP_01230, V5THW9)
  (S)-dihydroorotate + a quinone = orotate + a quinol [RHEA:30187]

Sub-pathway: UMP from orotate
Step 1 of 2: orotate phosphoribosyltransferase (EC 2.4.2.10). Genes: pyrE (HISP_15005, V5TRN8)
  orotidine 5'-phosphate + diphosphate = orotate + 5-phospho-alpha-D-ribose 1-diphosphate [RHEA:10380]
Step 2 of 2: orotidine-5'-phosphate decarboxylase (EC 4.1.1.23). Genes: pyrF (HISP_10615, V5TM55)
  orotidine 5'-phosphate + H(+) = UMP + CO2 [RHEA:11596]
